Organism: Callithrix jacchus

Receptors in cell-cell communication lists:
CD44: listed by ConnectomeDB2025; inferred from the human pair; PMID 34328657
ITGAM: listed by ConnectomeDB2025; inferred from the human pair; PMID 37311743

Ligand: SIGLEC15